# Vradi05g19440 targets

Organism: Vigna radiata
Source: PlantRegMap
Method: promoter scan with the factor's binding motif, no further support

Genes with the motif in their promoter (1386):
AUX22D, Vradi0007s00340, Vradi0007s00450, Vradi0007s00460, Vradi0007s00810, Vradi0007s01390, Vradi0007s01440, Vradi0007s01480, Vradi0007s01780, Vradi0007s02330, Vradi0007s02340, Vradi0007s02400, Vradi0007s02410, Vradi0007s02500, Vradi0007s02590, Vradi0023s00050, Vradi0023s00250, Vradi0023s00270, Vradi0023s00560, Vradi0023s00570, Vradi0023s00780, Vradi0023s00930, Vradi0023s00940, Vradi0043s00040, Vradi0043s00390,
Vradi0043s00500, Vradi0043s00660, Vradi0043s00670, Vradi0043s00830, Vradi0048s00170, Vradi0048s00430, Vradi0048s00690, Vradi0051s00270, Vradi0051s00380, Vradi0051s00480, Vradi0070s00340, Vradi0070s00430, Vradi0073s00200, Vradi0073s00230, Vradi0073s00340, Vradi0083s00010, Vradi0083s00280, Vradi0083s00350, Vradi0083s00690, Vradi0083s00830, Vradi0083s00950, Vradi0083s01080, Vradi0083s01090, Vradi0083s01100, Vradi0083s01110,
Vradi0083s01290, Vradi0083s01330, Vradi0086s00100, Vradi0086s00180, Vradi0086s00220, Vradi0086s00320, Vradi0086s00370, Vradi0086s00680, Vradi0091s00080, Vradi0091s00100, Vradi0091s00220, Vradi0095s00120, Vradi0095s00150, Vradi0100s00270, Vradi0108s00020, Vradi0108s00070, Vradi0108s00110, Vradi0108s00220, Vradi0122s00050, Vradi0122s00070, Vradi0122s00320, Vradi0129s00120, Vradi0129s00270, Vradi0131s00140, Vradi0131s00180,
Vradi0133s00070, Vradi0133s00100, Vradi0133s00260, Vradi0134s00050, Vradi0134s00130, Vradi0134s00290, Vradi0134s00370, Vradi0134s00530, Vradi0137s00040, Vradi0137s00070, Vradi0137s00080, Vradi0146s00020, Vradi0146s00290, Vradi0147s00050, Vradi0149s00070, Vradi0149s00250, Vradi0153s00050, Vradi0153s00140, Vradi0153s00260, Vradi0154s00140, Vradi0154s00250, Vradi0154s00380, Vradi0158s00410, Vradi0158s00420, Vradi0160s00300,
Vradi0161s00500, Vradi0161s00590, Vradi0165s00070, Vradi0167s00100, Vradi0167s00110, Vradi0167s00250, Vradi0167s00270, Vradi0169s00050, Vradi0169s00220, Vradi0171s00160, Vradi0171s00200, Vradi0174s00010, Vradi0178s00010, Vradi0178s00040, Vradi0178s00060, Vradi0179s00090, Vradi0179s00320, Vradi0179s00350, Vradi0183s00050, Vradi0183s00080, Vradi0183s00160, Vradi0183s00220, Vradi0183s00280, Vradi0183s00310, Vradi0183s00350,
Vradi0184s00030, Vradi0184s00040, Vradi0184s00070, Vradi0184s00140, Vradi0184s00180, Vradi0184s00270, Vradi0187s00020, Vradi0189s00020, Vradi0189s00040, Vradi0190s00010, Vradi0190s00230, Vradi0194s00050, Vradi0195s00010, Vradi0198s00140, Vradi01g00210, Vradi01g00490, Vradi01g00570, Vradi01g00580, Vradi01g00610, Vradi01g00620, Vradi01g00690, Vradi01g01110, Vradi01g01240, Vradi01g01350, Vradi01g01370,
Vradi01g01400, Vradi01g01780, Vradi01g01910, Vradi01g01920, Vradi01g01990, Vradi01g02100, Vradi01g02140, Vradi01g02350, Vradi01g02370, Vradi01g02400, Vradi01g02440, Vradi01g02500, Vradi01g02690, Vradi01g03130, Vradi01g03340, Vradi01g03350, Vradi01g03420, Vradi01g03760, Vradi01g04180, Vradi01g04360, Vradi01g04590, Vradi01g04820, Vradi01g05020, Vradi01g05250, Vradi01g05360,
Vradi01g05410, Vradi01g05420, Vradi01g05440, Vradi01g05740, Vradi01g05750, Vradi01g05840, Vradi01g06050, Vradi01g06220, Vradi01g06320, Vradi01g06420, Vradi01g06450, Vradi01g06670, Vradi01g06840, Vradi01g07420, Vradi01g07500, Vradi01g07510, Vradi01g07520, Vradi01g07580, Vradi01g07650, Vradi01g07670, Vradi01g07710, Vradi01g07740, Vradi01g07970, Vradi01g08070, Vradi01g08090,
Vradi01g08100, Vradi01g08380, Vradi01g08410, Vradi01g08430, Vradi01g08700, Vradi01g08710, Vradi01g08890, Vradi01g08900, Vradi01g08990, Vradi01g09110, Vradi01g09220, Vradi01g09570, Vradi01g10090, Vradi01g10200, Vradi01g10390, Vradi01g11130, Vradi01g11160, Vradi01g11320, Vradi01g11520, Vradi01g11690, Vradi01g11870, Vradi01g12230, Vradi01g12340, Vradi01g12610, Vradi01g13280,
Vradi01g13630, Vradi01g13860, Vradi01g13990, Vradi01g14130, Vradi01g14160, Vradi01g14510, Vradi01g14560, Vradi01g14570, Vradi01g14580, Vradi01g14590, Vradi01g14700, Vradi01g14740, Vradi01g14780, Vradi01g14790, Vradi0201s00020, Vradi0201s00060, Vradi0201s00100, Vradi0201s00190, Vradi0206s00040, Vradi0208s00030, Vradi0208s00080, Vradi0208s00110, Vradi0213s00020, Vradi0214s00170, Vradi0215s00350,
Vradi0215s00360, Vradi0222s00040, Vradi0222s00080, Vradi0223s00300, Vradi0227s00080, Vradi0228s00130, Vradi0230s00020, Vradi0233s00020, Vradi0234s00250, Vradi0234s00360, Vradi0234s00370, Vradi0238s00130, Vradi0246s00110, Vradi0246s00120, Vradi0246s00210, Vradi0246s00370, Vradi0251s00010, Vradi0251s00050, Vradi0252s00130, Vradi0253s00010, Vradi0259s00080, Vradi0261s00070, Vradi0261s00120, Vradi0264s00190, Vradi0267s00130,
Vradi0270s00060, Vradi0270s00070, Vradi0271s00030, Vradi0273s00070, Vradi0273s00170, Vradi0275s00010, Vradi0275s00140, Vradi0278s00040, Vradi0281s00140, Vradi0283s00030, Vradi0283s00130, Vradi0284s00040, Vradi0284s00060, Vradi0285s00110, Vradi0289s00040, Vradi0289s00060, Vradi0289s00120, Vradi0293s00040, Vradi0293s00050, Vradi0293s00100, Vradi0293s00120, Vradi0294s00080, Vradi0297s00060, Vradi02g00060, Vradi02g00150,
Vradi02g00230, Vradi02g00290, Vradi02g00440, Vradi02g00540, Vradi02g00750, Vradi02g00780, Vradi02g00840, Vradi02g00880, Vradi02g00970, Vradi02g01010, Vradi02g01040, Vradi02g01120, Vradi02g01760, Vradi02g01780, Vradi02g01890, Vradi02g02030, Vradi02g02710, Vradi02g02840, Vradi02g02860, Vradi02g03130, Vradi02g03630, Vradi02g03980, Vradi02g04190, Vradi02g04240, Vradi02g04620,
Vradi02g04870, Vradi02g04910, Vradi02g04950, Vradi02g04990, Vradi02g05240, Vradi02g05300, Vradi02g05650, Vradi02g05860, Vradi02g06190, Vradi02g06270, Vradi02g06520, Vradi02g06570, Vradi02g07080, Vradi02g07190, Vradi02g07330, Vradi02g07380, Vradi02g07400, Vradi02g07420, Vradi02g08060, Vradi02g08270, Vradi02g08410, Vradi02g08420, Vradi02g08580, Vradi02g08790, Vradi02g08880,
Vradi02g09000, Vradi02g09060, Vradi02g09210, Vradi02g09280, Vradi02g09380, Vradi02g09580, Vradi02g09730, Vradi02g09790, Vradi02g09800, Vradi02g10010, Vradi02g10190, Vradi02g10310, Vradi02g10330, Vradi02g10360, Vradi02g10500, Vradi02g10510, Vradi02g10950, Vradi02g11490, Vradi02g11540, Vradi02g11610, Vradi02g11790, Vradi02g11990, Vradi02g12320, Vradi02g12770, Vradi02g12860,
Vradi02g13080, Vradi02g13090, Vradi02g13140, Vradi02g13360, Vradi02g13480, Vradi02g13940, Vradi02g14010, Vradi02g14050, Vradi0301s00130, Vradi0303s00020, Vradi0307s00020, Vradi0308s00050, Vradi0315s00040, Vradi0321s00090, Vradi0322s00030, Vradi0322s00060, Vradi0323s00010, Vradi0327s00090, Vradi0329s00010, Vradi0332s00040, Vradi0332s00070, Vradi0332s00100, Vradi0332s00200, Vradi0332s00260, Vradi0338s00060,
Vradi0341s00030, Vradi0347s00030, Vradi0347s00060, Vradi0350s00040, Vradi0352s00080, Vradi0354s00020, Vradi0357s00080, Vradi0360s00050, Vradi0360s00120, Vradi0363s00040, Vradi0363s00100, Vradi0363s00130, Vradi0363s00190, Vradi0364s00020, Vradi0364s00050, Vradi0364s00070, Vradi0371s00050, Vradi0373s00090, Vradi0376s00010, Vradi0380s00090, Vradi0381s00020, Vradi0384s00030, Vradi0385s00010, Vradi0386s00010, Vradi0393s00010,
Vradi0397s00020, Vradi0398s00070, Vradi0399s00060, Vradi03g00330, Vradi03g00380, Vradi03g00490, Vradi03g00610, Vradi03g00670, Vradi03g01270, Vradi03g01300, Vradi03g01310, Vradi03g01660, Vradi03g01940, Vradi03g01960, Vradi03g02080, Vradi03g02410, Vradi03g02600, Vradi03g02630, Vradi03g02840, Vradi03g02900, Vradi03g03050, Vradi03g03120, Vradi03g03280, Vradi03g03540, Vradi03g03560,
Vradi03g03680, Vradi03g03710, Vradi03g03870, Vradi03g03970, Vradi03g04040, Vradi03g04310, Vradi03g04470, Vradi03g04700, Vradi03g04760, Vradi03g04770, Vradi03g05120, Vradi03g05300, Vradi03g05430, Vradi03g05860, Vradi03g05870, Vradi03g05960, Vradi03g06350, Vradi03g06450, Vradi03g06580, Vradi03g06610, Vradi03g06720, Vradi03g06870, Vradi03g07090, Vradi03g07350, Vradi03g07830,
Vradi03g07840, Vradi03g07890, Vradi03g07900, Vradi03g08170, Vradi03g08510, Vradi03g08610, Vradi03g08890, Vradi03g08990, Vradi03g09110, Vradi03g09250, Vradi03g09290, Vradi03g09380, Vradi03g09500, Vradi03g09790, Vradi03g10060, Vradi03g10170, Vradi0403s00060, Vradi0414s00050, Vradi0421s00130, Vradi0422s00030, Vradi0425s00080, Vradi0425s00110, Vradi0428s00020, Vradi0436s00030, Vradi0441s00020,
Vradi0442s00020, Vradi0442s00060, Vradi0444s00010, Vradi0445s00020, Vradi0445s00040, Vradi0452s00020, Vradi0464s00010, Vradi0473s00010, Vradi04g00160, Vradi04g00270, Vradi04g00410, Vradi04g00450, Vradi04g00570, Vradi04g00840, Vradi04g00890, Vradi04g00990, Vradi04g01040, Vradi04g01180, Vradi04g01210, Vradi04g01310, Vradi04g01770, Vradi04g01950, Vradi04g02080, Vradi04g02170, Vradi04g02450,
Vradi04g02530, Vradi04g02690, Vradi04g03080, Vradi04g03530, Vradi04g03710, Vradi04g03870, Vradi04g03880, Vradi04g03920, Vradi04g04070, Vradi04g04140, Vradi04g04530, Vradi04g04670, Vradi04g04710, Vradi04g04850, Vradi04g04910, Vradi04g05210, Vradi04g05260, Vradi04g05430, Vradi04g05810, Vradi04g06010, Vradi04g06090, Vradi04g06320, Vradi04g06830, Vradi04g07120, Vradi04g07690,
Vradi04g07770, Vradi04g07950, Vradi04g08540, Vradi04g08690, Vradi04g08860, Vradi04g09020, Vradi04g09030, Vradi04g09390, Vradi04g09400, Vradi04g09520, Vradi04g09910, Vradi04g10000, Vradi04g10040, Vradi04g10100, Vradi04g10180, Vradi04g10190, Vradi04g10290, Vradi04g10460, Vradi04g10570, Vradi04g10650, Vradi04g11020, Vradi04g11070, Vradi04g11180, Vradi04g11320, Vradi04g11600,
Vradi04g11630, Vradi0585s00010, Vradi05g00010, Vradi05g00230, Vradi05g00790, Vradi05g01020, Vradi05g01300, Vradi05g01360, Vradi05g01510, Vradi05g01550, Vradi05g01610, Vradi05g01790, Vradi05g02250, Vradi05g02630, Vradi05g02750, Vradi05g02850, Vradi05g02950, Vradi05g03390, Vradi05g03470, Vradi05g03960, Vradi05g04120, Vradi05g04280, Vradi05g04320, Vradi05g04440, Vradi05g04690,
Vradi05g04780, Vradi05g04840, Vradi05g04950, Vradi05g05330, Vradi05g05370, Vradi05g05420, Vradi05g05430, Vradi05g05530, Vradi05g05600, Vradi05g05680, Vradi05g05770, Vradi05g06100, Vradi05g06580, Vradi05g06740, Vradi05g06870, Vradi05g07060, Vradi05g07240, Vradi05g07280, Vradi05g07530, Vradi05g08160, Vradi05g08270, Vradi05g08690, Vradi05g08790, Vradi05g09200, Vradi05g09260,
Vradi05g09350, Vradi05g09450, Vradi05g09460, Vradi05g09590, Vradi05g10340, Vradi05g10350, Vradi05g10400, Vradi05g11090, Vradi05g11100, Vradi05g11180, Vradi05g11200, Vradi05g11220, Vradi05g11430, Vradi05g11450, Vradi05g11600, Vradi05g11690, Vradi05g12030, Vradi05g12190, Vradi05g12240, Vradi05g12290, Vradi05g12510, Vradi05g12600, Vradi05g12650, Vradi05g12780, Vradi05g12890,
Vradi05g12940, Vradi05g13240, Vradi05g13530, Vradi05g13620, Vradi05g13700, Vradi05g13740, Vradi05g13980, Vradi05g14090, Vradi05g14100, Vradi05g14290, Vradi05g14380, Vradi05g14550, Vradi05g15170, Vradi05g15300, Vradi05g15460, Vradi05g15500, Vradi05g15640, Vradi05g15700, Vradi05g15730, Vradi05g15850, Vradi05g15860, Vradi05g15970, Vradi05g16010, Vradi05g16200, Vradi05g16570,
Vradi05g16730, Vradi05g16990, Vradi05g17210, Vradi05g17250, Vradi05g17260, Vradi05g17550, Vradi05g17730, Vradi05g18140, Vradi05g18240, Vradi05g18590, Vradi05g19190, Vradi05g19460, Vradi05g19570, Vradi05g19640, Vradi05g19760, Vradi05g19870, Vradi05g19990, Vradi05g20040, Vradi05g20330, Vradi05g20340, Vradi05g20390, Vradi05g20560, Vradi05g20650, Vradi05g20720, Vradi05g20760,
Vradi05g20790, Vradi05g21320, Vradi05g21710, Vradi05g21760, Vradi05g21880, Vradi05g21910, Vradi05g21940, Vradi05g21950, Vradi05g21960, Vradi05g22090, Vradi05g22160, Vradi05g22170, Vradi05g22250, Vradi05g22320, Vradi05g22590, Vradi05g22830, Vradi05g23100, Vradi05g23150, Vradi05g23580, Vradi0695s00010, Vradi06g00040, Vradi06g00060, Vradi06g00100, Vradi06g00120, Vradi06g00140,
Vradi06g00270, Vradi06g00300, Vradi06g00310, Vradi06g00370, Vradi06g00520, Vradi06g00740, Vradi06g01240, Vradi06g01250, Vradi06g02120, Vradi06g02130, Vradi06g02530, Vradi06g02590, Vradi06g02750, Vradi06g02830, Vradi06g03590, Vradi06g03700, Vradi06g03850, Vradi06g03920, Vradi06g03930, Vradi06g04160, Vradi06g04330, Vradi06g04550, Vradi06g04580, Vradi06g04600, Vradi06g04610,
Vradi06g04720, Vradi06g04920, Vradi06g05090, Vradi06g05180, Vradi06g05200, Vradi06g05420, Vradi06g05740, Vradi06g05870, Vradi06g05890, Vradi06g06130, Vradi06g06330, Vradi06g06470, Vradi06g06520, Vradi06g06530, Vradi06g06610, Vradi06g06750, Vradi06g07000, Vradi06g07030, Vradi06g07100, Vradi06g07130, Vradi06g07340, Vradi06g07370, Vradi06g07410, Vradi06g07790, Vradi06g07910,
Vradi06g07920, Vradi06g07930, Vradi06g08010, Vradi06g08130, Vradi06g08140, Vradi06g08210, Vradi06g08220, Vradi06g08360, Vradi06g08500, Vradi06g08620, Vradi06g09660, Vradi06g09890, Vradi06g09970, Vradi06g10140, Vradi06g10160, Vradi06g10200, Vradi06g10500, Vradi06g10570, Vradi06g10640, Vradi06g10850, Vradi06g10860, Vradi06g10930, Vradi06g10940, Vradi06g10950, Vradi06g11180,
Vradi06g11280, Vradi06g11480, Vradi06g11720, Vradi06g11740, Vradi06g11810, Vradi06g12200, Vradi06g12720, Vradi06g12790, Vradi06g12830, Vradi06g12850, Vradi06g12900, Vradi06g12950, Vradi06g12970, Vradi06g13000, Vradi06g13080, Vradi06g13190, Vradi06g13200, Vradi06g13250, Vradi06g13370, Vradi06g13720, Vradi06g13780, Vradi06g13790, Vradi06g14320, Vradi06g14570, Vradi06g14670,
Vradi06g14760, Vradi06g14770, Vradi06g14810, Vradi06g14910, Vradi06g14920, Vradi06g15220, Vradi06g15310, Vradi06g15800, Vradi06g16080, Vradi06g16120, Vradi06g16200, Vradi06g16270, Vradi06g16300, Vradi06g16560, Vradi06g16770, Vradi06g16790, Vradi06g16880, Vradi07g00120, Vradi07g00160, Vradi07g00220, Vradi07g00380, Vradi07g00400, Vradi07g00440, Vradi07g00610, Vradi07g00720,
Vradi07g00740, Vradi07g00800, Vradi07g01230, Vradi07g01470, Vradi07g01660, Vradi07g02260, Vradi07g02470, Vradi07g02640, Vradi07g02680, Vradi07g02700, Vradi07g02830, Vradi07g02900, Vradi07g03040, Vradi07g03050, Vradi07g03410, Vradi07g03420, Vradi07g03520, Vradi07g03540, Vradi07g03640, Vradi07g04020, Vradi07g04060, Vradi07g04190, Vradi07g05090, Vradi07g05130, Vradi07g05370,
Vradi07g05390, Vradi07g05470, Vradi07g05800, Vradi07g06140, Vradi07g06530, Vradi07g07440, Vradi07g07830, Vradi07g08030, Vradi07g08170, Vradi07g08290, Vradi07g08480, Vradi07g08690, Vradi07g08960, Vradi07g09020, Vradi07g09190, Vradi07g09200, Vradi07g09930, Vradi07g09970, Vradi07g10380, Vradi07g10460, Vradi07g10500, Vradi07g10530, Vradi07g10600, Vradi07g10860, Vradi07g11000,
Vradi07g11170, Vradi07g11190, Vradi07g11210, Vradi07g11270, Vradi07g11390, Vradi07g11700, Vradi07g11850, Vradi07g12160, Vradi07g12200, Vradi07g12250, Vradi07g12350, Vradi07g12540, Vradi07g12600, Vradi07g12610, Vradi07g12850, Vradi07g12970, Vradi07g13130, Vradi07g13320, Vradi07g13410, Vradi07g13430, Vradi07g13490, Vradi07g13650, Vradi07g13690, Vradi07g13710, Vradi07g13870,
Vradi07g13890, Vradi07g14080, Vradi07g14180, Vradi07g14470, Vradi07g14700, Vradi07g14960, Vradi07g15090, Vradi07g15160, Vradi07g15380, Vradi07g15610, Vradi07g15900, Vradi07g15920, Vradi07g15990, Vradi07g16080, Vradi07g16250, Vradi07g16260, Vradi07g16400, Vradi07g16520, Vradi07g16640, Vradi07g16650, Vradi07g16880, Vradi07g16980, Vradi07g17050, Vradi07g17120, Vradi07g17130,
Vradi07g17260, Vradi07g17420, Vradi07g17510, Vradi07g18430, Vradi07g18500, Vradi07g18530, Vradi07g18980, Vradi07g19070, Vradi07g19200, Vradi07g19220, Vradi07g19550, Vradi07g19660, Vradi07g19700, Vradi07g19800, Vradi07g20030, Vradi07g20200, Vradi07g20210, Vradi07g20260, Vradi07g20430, Vradi07g20570, Vradi07g20650, Vradi07g20670, Vradi07g20810, Vradi07g20830, Vradi07g20870,
Vradi07g21010, Vradi07g21020, Vradi07g21220, Vradi07g21250, Vradi07g21410, Vradi07g21520, Vradi07g21860, Vradi07g21960, Vradi07g22070, Vradi07g22080, Vradi07g22170, Vradi07g22380, Vradi07g22420, Vradi07g22700, Vradi07g23070, Vradi07g23370, Vradi07g23400, Vradi07g23480, Vradi07g23540, Vradi07g23760, Vradi07g23900, Vradi07g24200, Vradi07g24300, Vradi07g24540, Vradi07g24990,
Vradi07g25140, Vradi07g25210, Vradi07g25220, Vradi07g25290, Vradi07g25330, Vradi07g25360, Vradi07g25520, Vradi07g25570, Vradi07g25610, Vradi07g25800, Vradi07g25830, Vradi07g25850, Vradi07g25970, Vradi07g26100, Vradi07g26120, Vradi07g26130, Vradi07g26560, Vradi07g26740, Vradi07g26760, Vradi07g26820, Vradi07g26930, Vradi07g26940, Vradi07g26950, Vradi07g26960, Vradi07g26970,
Vradi07g27030, Vradi07g27520, Vradi07g27660, Vradi07g27780, Vradi07g27840, Vradi07g28300, Vradi07g28380, Vradi07g28960, Vradi07g29170, Vradi07g29440, Vradi07g29560, Vradi07g29750, Vradi07g29820, Vradi07g29880, Vradi07g30010, Vradi07g30100, Vradi07g30130, Vradi07g30190, Vradi07g30480, Vradi07g30520, Vradi07g30620, Vradi07g30700, Vradi07g30730, Vradi07g30800, Vradi07g31110,
Vradi07g31200, Vradi07g31440, Vradi07g31460, Vradi0871s00020, Vradi08g00160, Vradi08g00170, Vradi08g00320, Vradi08g00400, Vradi08g00490, Vradi08g00750, Vradi08g00760, Vradi08g01040, Vradi08g01160, Vradi08g01280, Vradi08g01810, Vradi08g02500, Vradi08g02530, Vradi08g02570, Vradi08g02840, Vradi08g03030, Vradi08g03080, Vradi08g03310, Vradi08g03430, Vradi08g03470, Vradi08g03480,
Vradi08g03540, Vradi08g03590, Vradi08g03690, Vradi08g03970, Vradi08g04160, Vradi08g04450, Vradi08g04570, Vradi08g04730, Vradi08g04770, Vradi08g05020, Vradi08g05290, Vradi08g05320, Vradi08g05440, Vradi08g05960, Vradi08g06170, Vradi08g06220, Vradi08g06230, Vradi08g06290, Vradi08g06370, Vradi08g06820, Vradi08g06880, Vradi08g06930, Vradi08g07070, Vradi08g07130, Vradi08g07180,
Vradi08g07270, Vradi08g07390, Vradi08g07640, Vradi08g07680, Vradi08g07720, Vradi08g07740, Vradi08g07940, Vradi08g08070, Vradi08g08170, Vradi08g08260, Vradi08g08290, Vradi08g08310, Vradi08g08370, Vradi08g08430, Vradi08g08510, Vradi08g08590, Vradi08g08670, Vradi08g08820, Vradi08g09210, Vradi08g09220, Vradi08g09440, Vradi08g09560, Vradi08g09580, Vradi08g09970, Vradi08g10220,
Vradi08g10230, Vradi08g10240, Vradi08g10290, Vradi08g10510, Vradi08g10540, Vradi08g10660, Vradi08g10760, Vradi08g10910, Vradi08g11140, Vradi08g11230, Vradi08g11500, Vradi08g11660, Vradi08g12030, Vradi08g12390, Vradi08g12910, Vradi08g13090, Vradi08g13180, Vradi08g13230, Vradi08g13320, Vradi08g13400, Vradi08g13540, Vradi08g13720, Vradi08g13820, Vradi08g13900, Vradi08g13930,
Vradi08g14220, Vradi08g14520, Vradi08g14980, Vradi08g15240, Vradi08g15700, Vradi08g16260, Vradi08g16390, Vradi08g16460, Vradi08g16740, Vradi08g16860, Vradi08g17090, Vradi08g17130, Vradi08g17900, Vradi08g17920, Vradi08g18030, Vradi08g18050, Vradi08g18140, Vradi08g18410, Vradi08g18570, Vradi08g19130, Vradi08g19320, Vradi08g19500, Vradi08g19540, Vradi08g19550, Vradi08g19780,
Vradi08g20610, Vradi08g21080, Vradi08g21580, Vradi08g21590, Vradi08g21730, Vradi08g21800, Vradi08g22210, Vradi08g22330, Vradi08g22430, Vradi08g22630, Vradi08g23120, Vradi08g23270, Vradi08g23290, Vradi08g23310, Vradi08g23450, Vradi09g00020, Vradi09g00280, Vradi09g00320, Vradi09g00640, Vradi09g00680, Vradi09g00710, Vradi09g00940, Vradi09g01220, Vradi09g01410, Vradi09g01480,
Vradi09g01510, Vradi09g01810, Vradi09g02020, Vradi09g02050, Vradi09g02310, Vradi09g02410, Vradi09g03140, Vradi09g03230, Vradi09g03290, Vradi09g03330, Vradi09g03350, Vradi09g03560, Vradi09g03580, Vradi09g03710, Vradi09g03810, Vradi09g03960, Vradi09g04280, Vradi09g04490, Vradi09g05280, Vradi09g05470, Vradi09g05520, Vradi09g05720, Vradi09g06020, Vradi09g06400, Vradi09g06660,
Vradi09g06890, Vradi09g07020, Vradi09g07050, Vradi09g07070, Vradi09g07110, Vradi09g07160, Vradi09g07250, Vradi09g07480, Vradi09g07600, Vradi09g07690, Vradi09g07780, Vradi09g07810, Vradi09g07820, Vradi09g07850, Vradi09g08470, Vradi09g08550, Vradi09g08610, Vradi09g09340, Vradi09g09430, Vradi09g09600, Vradi09g09660, Vradi09g09930, Vradi1089s00010, Vradi10g00070, Vradi10g00200,
Vradi10g00500, Vradi10g00840, Vradi10g01380, Vradi10g01680, Vradi10g01840, Vradi10g02390, Vradi10g02680, Vradi10g02700, Vradi10g02790, Vradi10g02910, Vradi10g03170, Vradi10g03180, Vradi10g03280, Vradi10g03920, Vradi10g03950, Vradi10g04110, Vradi10g04220, Vradi10g04420, Vradi10g04470, Vradi10g04820, Vradi10g04840, Vradi10g05120, Vradi10g05560, Vradi10g05870, Vradi10g06800,
Vradi10g07070, Vradi10g07180, Vradi10g07200, Vradi10g07300, Vradi10g07340, Vradi10g07370, Vradi10g07630, Vradi10g07770, Vradi10g07960, Vradi10g08190, Vradi10g08800, Vradi10g08820, Vradi10g08910, Vradi10g08920, Vradi10g08950, Vradi10g08980, Vradi10g09040, Vradi10g09050, Vradi10g09080, Vradi10g09190, Vradi10g09380, Vradi10g09420, Vradi10g09700, Vradi10g09710, Vradi10g10130,
Vradi10g10480, Vradi10g10770, Vradi10g11080, Vradi10g11500, Vradi10g11530, Vradi10g11580, Vradi10g11730, Vradi10g12700, Vradi10g12950, Vradi10g13060, Vradi10g13240, Vradi10g13320, Vradi10g13520, Vradi11g00060, Vradi11g00290, Vradi11g00720, Vradi11g00830, Vradi11g00840, Vradi11g01360, Vradi11g01460, Vradi11g01560, Vradi11g01880, Vradi11g02060, Vradi11g02390, Vradi11g02720,
Vradi11g02800, Vradi11g03250, Vradi11g03320, Vradi11g04110, Vradi11g04180, Vradi11g04240, Vradi11g04300, Vradi11g04700, Vradi11g04790, Vradi11g05060, Vradi11g05180, Vradi11g05490, Vradi11g05670, Vradi11g05730, Vradi11g05860, Vradi11g06440, Vradi11g06530, Vradi11g06540, Vradi11g06620, Vradi11g06900, Vradi11g07010, Vradi11g07210, Vradi11g07270, Vradi11g07540, Vradi11g07670,
Vradi11g07720, Vradi11g07980, Vradi11g08280, Vradi11g08980, Vradi11g09420, Vradi11g09630, Vradi11g09670, Vradi11g09720, Vradi11g09770, Vradi11g10020, Vradi11g10130, Vradi11g10190, Vradi11g10280, Vradi11g10420, Vradi11g10700, Vradi11g10810, Vradi11g10960, Vradi11g10970, Vradi11g11060, Vradi11g11120, Vradi11g11170, Vradi11g11270, Vradi11g11690, Vradi11g11720, Vradi11g11780,
Vradi11g11830, Vradi11g11920, Vradi11g12070, Vradi11g12200, Vradi11g12260, Vradi11g12310, Vradi11g12830, Vradi11g12850, Vradi11g13020, Vradi11g13130, Vradi1859s00010
